Alkane degradation in Pseudomonas mosselii

Class: Hydrocarbon metabolism. Proteins placed by automatic annotation (unreviewed entries).

Other members. Genes: FEM01_17290 (A0A5R8YW96)
